Organism: Kalanchoe marnieriana
Source: PlantRegMap (part 1 of 4)
Method: promoter scan with the factor's binding motif, no further support

Genes with the motif in their promoter (6828):
Kalax.0001s0002, Kalax.0001s0030, Kalax.0001s0033, Kalax.0001s0039, Kalax.0001s0045, Kalax.0001s0055, Kalax.0001s0081, Kalax.0001s0082, Kalax.0001s0086, Kalax.0001s0087, Kalax.0001s0090, Kalax.0001s0092, Kalax.0001s0094, Kalax.0001s0096, Kalax.0001s0097, Kalax.0001s0108, Kalax.0001s0126, Kalax.0001s0132, Kalax.0001s0144, Kalax.0001s0149, Kalax.0001s0150, Kalax.0001s0162, Kalax.0001s0169, Kalax.0001s0186, Kalax.0001s0199,
Kalax.0001s0201, Kalax.0001s0220, Kalax.0001s0229, Kalax.0001s0240, Kalax.0001s0248, Kalax.0001s0268, Kalax.0001s0270, Kalax.0001s0278, Kalax.0002s0009, Kalax.0002s0024, Kalax.0002s0034, Kalax.0002s0038, Kalax.0002s0039, Kalax.0002s0041, Kalax.0002s0060, Kalax.0002s0081, Kalax.0002s0085, Kalax.0002s0091, Kalax.0002s0103, Kalax.0002s0108, Kalax.0002s0118, Kalax.0002s0119, Kalax.0002s0123, Kalax.0002s0127, Kalax.0002s0133,
Kalax.0002s0134, Kalax.0002s0135, Kalax.0002s0155, Kalax.0002s0156, Kalax.0002s0158, Kalax.0002s0161, Kalax.0002s0162, Kalax.0002s0173, Kalax.0002s0201, Kalax.0002s0203, Kalax.0002s0207, Kalax.0002s0216, Kalax.0002s0238, Kalax.0002s0245, Kalax.0002s0263, Kalax.0002s0264, Kalax.0002s0265, Kalax.0002s0267, Kalax.0002s0268, Kalax.0002s0282, Kalax.0002s0284, Kalax.0002s0286, Kalax.0002s0289, Kalax.0002s0292, Kalax.0002s0298,
Kalax.0002s0306, Kalax.0002s0312, Kalax.0002s0327, Kalax.0002s0334, Kalax.0003s0002, Kalax.0003s0003, Kalax.0003s0006, Kalax.0003s0007, Kalax.0003s0008, Kalax.0003s0036, Kalax.0003s0040, Kalax.0003s0041, Kalax.0003s0052, Kalax.0003s0076, Kalax.0003s0087, Kalax.0003s0103, Kalax.0003s0111, Kalax.0003s0113, Kalax.0003s0124, Kalax.0003s0130, Kalax.0003s0131, Kalax.0003s0132, Kalax.0003s0137, Kalax.0003s0158, Kalax.0003s0177,
Kalax.0003s0195, Kalax.0003s0196, Kalax.0003s0198, Kalax.0003s0220, Kalax.0003s0222, Kalax.0003s0229, Kalax.0003s0234, Kalax.0003s0235, Kalax.0003s0238, Kalax.0003s0241, Kalax.0003s0243, Kalax.0003s0259, Kalax.0003s0266, Kalax.0003s0268, Kalax.0003s0294, Kalax.0003s0311, Kalax.0004s0014, Kalax.0004s0018, Kalax.0004s0040, Kalax.0004s0048, Kalax.0004s0055, Kalax.0004s0059, Kalax.0004s0074, Kalax.0004s0075, Kalax.0004s0077,
Kalax.0004s0108, Kalax.0004s0122, Kalax.0004s0150, Kalax.0004s0176, Kalax.0004s0189, Kalax.0004s0190, Kalax.0004s0203, Kalax.0004s0213, Kalax.0004s0216, Kalax.0004s0225, Kalax.0004s0227, Kalax.0004s0238, Kalax.0004s0241, Kalax.0004s0243, Kalax.0004s0246, Kalax.0004s0256, Kalax.0004s0264, Kalax.0004s0267, Kalax.0004s0276, Kalax.0004s0281, Kalax.0004s0282, Kalax.0004s0284, Kalax.0004s0297, Kalax.0004s0301, Kalax.0004s0310,
Kalax.0004s0319, Kalax.0004s0325, Kalax.0004s0332, Kalax.0005s0005, Kalax.0005s0012, Kalax.0005s0019, Kalax.0005s0036, Kalax.0005s0042, Kalax.0005s0048, Kalax.0005s0095, Kalax.0005s0100, Kalax.0005s0104, Kalax.0005s0108, Kalax.0005s0118, Kalax.0005s0125, Kalax.0005s0128, Kalax.0005s0143, Kalax.0005s0145, Kalax.0005s0147, Kalax.0005s0148, Kalax.0005s0152, Kalax.0005s0153, Kalax.0005s0156, Kalax.0005s0165, Kalax.0005s0182,
Kalax.0005s0185, Kalax.0005s0194, Kalax.0005s0202, Kalax.0005s0203, Kalax.0005s0213, Kalax.0005s0222, Kalax.0005s0231, Kalax.0005s0237, Kalax.0005s0243, Kalax.0005s0245, Kalax.0005s0247, Kalax.0005s0250, Kalax.0005s0255, Kalax.0005s0256, Kalax.0005s0258, Kalax.0005s0263, Kalax.0005s0265, Kalax.0005s0271, Kalax.0005s0273, Kalax.0005s0279, Kalax.0005s0280, Kalax.0005s0282, Kalax.0005s0284, Kalax.0005s0285, Kalax.0005s0291,
Kalax.0005s0297, Kalax.0005s0299, Kalax.0005s0306, Kalax.0006s0005, Kalax.0006s0011, Kalax.0006s0019, Kalax.0006s0026, Kalax.0006s0027, Kalax.0006s0031, Kalax.0006s0047, Kalax.0006s0049, Kalax.0006s0050, Kalax.0006s0051, Kalax.0006s0056, Kalax.0006s0058, Kalax.0006s0062, Kalax.0006s0069, Kalax.0006s0070, Kalax.0006s0083, Kalax.0006s0095, Kalax.0006s0100, Kalax.0006s0108, Kalax.0006s0109, Kalax.0006s0121, Kalax.0006s0123,
Kalax.0006s0126, Kalax.0006s0136, Kalax.0006s0140, Kalax.0006s0141, Kalax.0006s0149, Kalax.0006s0150, Kalax.0006s0153, Kalax.0006s0156, Kalax.0006s0160, Kalax.0006s0164, Kalax.0006s0166, Kalax.0006s0177, Kalax.0006s0186, Kalax.0006s0192, Kalax.0006s0221, Kalax.0006s0223, Kalax.0006s0229, Kalax.0006s0238, Kalax.0006s0251, Kalax.0006s0256, Kalax.0006s0259, Kalax.0006s0260, Kalax.0006s0269, Kalax.0006s0274, Kalax.0006s0278,
Kalax.0007s0003, Kalax.0007s0004, Kalax.0007s0007, Kalax.0007s0013, Kalax.0007s0030, Kalax.0007s0031, Kalax.0007s0034, Kalax.0007s0038, Kalax.0007s0072, Kalax.0007s0089, Kalax.0007s0092, Kalax.0007s0110, Kalax.0007s0119, Kalax.0007s0134, Kalax.0007s0135, Kalax.0007s0139, Kalax.0007s0144, Kalax.0007s0146, Kalax.0007s0147, Kalax.0007s0151, Kalax.0007s0157, Kalax.0007s0158, Kalax.0007s0159, Kalax.0007s0174, Kalax.0007s0209,
Kalax.0008s0001, Kalax.0008s0021, Kalax.0008s0029, Kalax.0008s0031, Kalax.0008s0033, Kalax.0008s0040, Kalax.0008s0047, Kalax.0008s0048, Kalax.0008s0062, Kalax.0008s0066, Kalax.0008s0074, Kalax.0008s0078, Kalax.0008s0101, Kalax.0008s0105, Kalax.0008s0107, Kalax.0008s0108, Kalax.0008s0118, Kalax.0008s0124, Kalax.0008s0125, Kalax.0008s0135, Kalax.0008s0138, Kalax.0008s0141, Kalax.0008s0144, Kalax.0008s0151, Kalax.0008s0152,
Kalax.0008s0153, Kalax.0008s0154, Kalax.0008s0158, Kalax.0008s0159, Kalax.0008s0160, Kalax.0008s0183, Kalax.0008s0193, Kalax.0008s0197, Kalax.0008s0198, Kalax.0008s0203, Kalax.0008s0214, Kalax.0009s0005, Kalax.0009s0010, Kalax.0009s0012, Kalax.0009s0017, Kalax.0009s0027, Kalax.0009s0030, Kalax.0009s0041, Kalax.0009s0048, Kalax.0009s0053, Kalax.0009s0055, Kalax.0009s0060, Kalax.0009s0061, Kalax.0009s0063, Kalax.0009s0069,
Kalax.0009s0076, Kalax.0009s0081, Kalax.0009s0091, Kalax.0009s0093, Kalax.0009s0107, Kalax.0009s0110, Kalax.0009s0122, Kalax.0009s0126, Kalax.0009s0135, Kalax.0009s0142, Kalax.0009s0144, Kalax.0009s0145, Kalax.0009s0147, Kalax.0009s0156, Kalax.0009s0159, Kalax.0009s0184, Kalax.0009s0186, Kalax.0009s0192, Kalax.0009s0195, Kalax.0009s0209, Kalax.0009s0248, Kalax.0009s0251, Kalax.0009s0261, Kalax.0009s0269, Kalax.0009s0291,
Kalax.0010s0016, Kalax.0010s0019, Kalax.0010s0039, Kalax.0010s0041, Kalax.0010s0047, Kalax.0010s0075, Kalax.0010s0087, Kalax.0010s0091, Kalax.0010s0092, Kalax.0010s0093, Kalax.0010s0105, Kalax.0010s0107, Kalax.0010s0115, Kalax.0010s0122, Kalax.0010s0123, Kalax.0010s0134, Kalax.0010s0140, Kalax.0010s0143, Kalax.0010s0147, Kalax.0010s0150, Kalax.0010s0151, Kalax.0010s0154, Kalax.0010s0157, Kalax.0010s0159, Kalax.0010s0166,
Kalax.0010s0190, Kalax.0010s0196, Kalax.0010s0206, Kalax.0010s0218, Kalax.0010s0233, Kalax.0010s0237, Kalax.0010s0261, Kalax.0010s0264, Kalax.0010s0272, Kalax.0010s0275, Kalax.0011s0004, Kalax.0011s0015, Kalax.0011s0021, Kalax.0011s0028, Kalax.0011s0030, Kalax.0011s0035, Kalax.0011s0036, Kalax.0011s0039, Kalax.0011s0042, Kalax.0011s0054, Kalax.0011s0058, Kalax.0011s0062, Kalax.0011s0066, Kalax.0011s0076, Kalax.0011s0104,
Kalax.0011s0117, Kalax.0011s0133, Kalax.0011s0138, Kalax.0011s0171, Kalax.0011s0172, Kalax.0011s0181, Kalax.0011s0188, Kalax.0011s0193, Kalax.0011s0199, Kalax.0011s0208, Kalax.0011s0213, Kalax.0012s0003, Kalax.0012s0007, Kalax.0012s0010, Kalax.0012s0011, Kalax.0012s0015, Kalax.0012s0017, Kalax.0012s0026, Kalax.0012s0043, Kalax.0012s0066, Kalax.0012s0081, Kalax.0012s0084, Kalax.0012s0085, Kalax.0012s0088, Kalax.0012s0110,
Kalax.0012s0115, Kalax.0012s0117, Kalax.0012s0123, Kalax.0012s0156, Kalax.0012s0164, Kalax.0012s0180, Kalax.0012s0183, Kalax.0012s0185, Kalax.0012s0186, Kalax.0012s0190, Kalax.0012s0191, Kalax.0012s0194, Kalax.0012s0202, Kalax.0012s0203, Kalax.0012s0204, Kalax.0012s0206, Kalax.0012s0210, Kalax.0012s0221, Kalax.0012s0243, Kalax.0012s0247, Kalax.0012s0258, Kalax.0012s0261, Kalax.0012s0264, Kalax.0013s0002, Kalax.0013s0005,
Kalax.0013s0046, Kalax.0013s0059, Kalax.0013s0061, Kalax.0013s0071, Kalax.0013s0076, Kalax.0013s0077, Kalax.0013s0079, Kalax.0013s0083, Kalax.0013s0086, Kalax.0013s0087, Kalax.0013s0092, Kalax.0013s0100, Kalax.0013s0101, Kalax.0013s0104, Kalax.0013s0111, Kalax.0013s0112, Kalax.0013s0127, Kalax.0013s0131, Kalax.0013s0132, Kalax.0013s0144, Kalax.0013s0152, Kalax.0013s0174, Kalax.0013s0177, Kalax.0013s0178, Kalax.0013s0179,
Kalax.0013s0180, Kalax.0013s0186, Kalax.0013s0188, Kalax.0013s0190, Kalax.0013s0196, Kalax.0013s0204, Kalax.0013s0208, Kalax.0013s0226, Kalax.0014s0002, Kalax.0014s0003, Kalax.0014s0007, Kalax.0014s0009, Kalax.0014s0010, Kalax.0014s0015, Kalax.0014s0030, Kalax.0014s0035, Kalax.0014s0037, Kalax.0014s0038, Kalax.0014s0052, Kalax.0014s0067, Kalax.0014s0075, Kalax.0014s0100, Kalax.0014s0102, Kalax.0014s0103, Kalax.0014s0120,
Kalax.0014s0139, Kalax.0014s0140, Kalax.0014s0141, Kalax.0014s0143, Kalax.0014s0149, Kalax.0014s0157, Kalax.0014s0160, Kalax.0014s0175, Kalax.0014s0177, Kalax.0014s0179, Kalax.0014s0181, Kalax.0014s0190, Kalax.0015s0001, Kalax.0015s0003, Kalax.0015s0007, Kalax.0015s0009, Kalax.0015s0016, Kalax.0015s0079, Kalax.0015s0110, Kalax.0015s0122, Kalax.0015s0132, Kalax.0015s0137, Kalax.0015s0139, Kalax.0015s0156, Kalax.0015s0157,
Kalax.0015s0161, Kalax.0015s0195, Kalax.0015s0197, Kalax.0015s0204, Kalax.0015s0205, Kalax.0016s0001, Kalax.0016s0002, Kalax.0016s0006, Kalax.0016s0009, Kalax.0016s0011, Kalax.0016s0021, Kalax.0016s0022, Kalax.0016s0028, Kalax.0016s0033, Kalax.0016s0040, Kalax.0016s0047, Kalax.0016s0048, Kalax.0016s0060, Kalax.0016s0070, Kalax.0016s0073, Kalax.0016s0091, Kalax.0016s0102, Kalax.0016s0114, Kalax.0016s0121, Kalax.0016s0122,
Kalax.0016s0123, Kalax.0016s0150, Kalax.0016s0158, Kalax.0016s0162, Kalax.0016s0163, Kalax.0016s0174, Kalax.0016s0177, Kalax.0016s0178, Kalax.0016s0200, Kalax.0016s0216, Kalax.0016s0221, Kalax.0016s0225, Kalax.0016s0232, Kalax.0016s0237, Kalax.0016s0249, Kalax.0017s0001, Kalax.0017s0006, Kalax.0017s0014, Kalax.0017s0021, Kalax.0017s0022, Kalax.0017s0026, Kalax.0017s0032, Kalax.0017s0034, Kalax.0017s0041, Kalax.0017s0043,
Kalax.0017s0050, Kalax.0017s0080, Kalax.0017s0082, Kalax.0017s0083, Kalax.0017s0109, Kalax.0017s0114, Kalax.0017s0115, Kalax.0017s0117, Kalax.0017s0127, Kalax.0017s0129, Kalax.0017s0158, Kalax.0017s0160, Kalax.0017s0169, Kalax.0017s0170, Kalax.0017s0185, Kalax.0017s0191, Kalax.0017s0192, Kalax.0017s0209, Kalax.0017s0222, Kalax.0018s0004, Kalax.0018s0018, Kalax.0018s0024, Kalax.0018s0029, Kalax.0018s0035, Kalax.0018s0036,
Kalax.0018s0047, Kalax.0018s0054, Kalax.0018s0060, Kalax.0018s0061, Kalax.0018s0064, Kalax.0018s0065, Kalax.0018s0085, Kalax.0018s0092, Kalax.0018s0093, Kalax.0018s0101, Kalax.0018s0104, Kalax.0018s0106, Kalax.0018s0112, Kalax.0018s0116, Kalax.0018s0119, Kalax.0018s0132, Kalax.0018s0133, Kalax.0018s0134, Kalax.0018s0142, Kalax.0018s0143, Kalax.0018s0146, Kalax.0018s0152, Kalax.0018s0153, Kalax.0018s0161, Kalax.0018s0163,
Kalax.0018s0167, Kalax.0018s0170, Kalax.0018s0183, Kalax.0018s0192, Kalax.0019s0005, Kalax.0019s0006, Kalax.0019s0025, Kalax.0019s0026, Kalax.0019s0035, Kalax.0019s0036, Kalax.0019s0050, Kalax.0019s0057, Kalax.0019s0058, Kalax.0019s0064, Kalax.0019s0077, Kalax.0019s0080, Kalax.0019s0086, Kalax.0019s0103, Kalax.0019s0121, Kalax.0019s0131, Kalax.0019s0141, Kalax.0019s0144, Kalax.0019s0154, Kalax.0019s0160, Kalax.0019s0167,
Kalax.0020s0014, Kalax.0020s0017, Kalax.0020s0036, Kalax.0020s0084, Kalax.0020s0093, Kalax.0020s0098, Kalax.0020s0108, Kalax.0020s0111, Kalax.0020s0112, Kalax.0020s0119, Kalax.0020s0120, Kalax.0020s0124, Kalax.0020s0125, Kalax.0020s0137, Kalax.0020s0151, Kalax.0020s0168, Kalax.0020s0187, Kalax.0020s0196, Kalax.0020s0198, Kalax.0020s0213, Kalax.0021s0002, Kalax.0021s0010, Kalax.0021s0023, Kalax.0021s0026, Kalax.0021s0029,
Kalax.0021s0034, Kalax.0021s0038, Kalax.0021s0058, Kalax.0021s0060, Kalax.0021s0068, Kalax.0021s0076, Kalax.0021s0085, Kalax.0021s0092, Kalax.0021s0101, Kalax.0021s0109, Kalax.0021s0115, Kalax.0021s0117, Kalax.0021s0146, Kalax.0022s0006, Kalax.0022s0009, Kalax.0022s0031, Kalax.0022s0033, Kalax.0022s0039, Kalax.0022s0051, Kalax.0022s0074, Kalax.0022s0080, Kalax.0022s0081, Kalax.0022s0083, Kalax.0022s0096, Kalax.0022s0101,
Kalax.0022s0121, Kalax.0022s0127, Kalax.0022s0129, Kalax.0022s0130, Kalax.0022s0134, Kalax.0022s0137, Kalax.0022s0141, Kalax.0022s0145, Kalax.0022s0146, Kalax.0022s0150, Kalax.0022s0159, Kalax.0022s0160, Kalax.0022s0163, Kalax.0022s0176, Kalax.0022s0179, Kalax.0022s0184, Kalax.0022s0193, Kalax.0022s0209, Kalax.0023s0011, Kalax.0023s0041, Kalax.0023s0050, Kalax.0023s0055, Kalax.0023s0061, Kalax.0023s0064, Kalax.0023s0065,
Kalax.0023s0070, Kalax.0023s0072, Kalax.0023s0093, Kalax.0023s0097, Kalax.0023s0099, Kalax.0023s0101, Kalax.0023s0122, Kalax.0023s0123, Kalax.0024s0004, Kalax.0024s0005, Kalax.0024s0022, Kalax.0024s0023, Kalax.0024s0024, Kalax.0024s0025, Kalax.0024s0026, Kalax.0024s0027, Kalax.0024s0029, Kalax.0024s0053, Kalax.0024s0054, Kalax.0024s0058, Kalax.0024s0060, Kalax.0024s0061, Kalax.0024s0064, Kalax.0024s0074, Kalax.0024s0075,
Kalax.0024s0081, Kalax.0024s0086, Kalax.0024s0091, Kalax.0024s0098, Kalax.0024s0113, Kalax.0024s0121, Kalax.0024s0127, Kalax.0024s0133, Kalax.0024s0134, Kalax.0024s0140, Kalax.0024s0142, Kalax.0024s0153, Kalax.0024s0156, Kalax.0024s0164, Kalax.0024s0174, Kalax.0024s0176, Kalax.0025s0001, Kalax.0025s0014, Kalax.0025s0015, Kalax.0025s0020, Kalax.0025s0041, Kalax.0025s0065, Kalax.0025s0093, Kalax.0025s0109, Kalax.0025s0122,
Kalax.0025s0129, Kalax.0025s0131, Kalax.0025s0134, Kalax.0025s0135, Kalax.0025s0141, Kalax.0026s0013, Kalax.0026s0022, Kalax.0026s0023, Kalax.0026s0035, Kalax.0026s0039, Kalax.0026s0047, Kalax.0026s0058, Kalax.0026s0061, Kalax.0026s0068, Kalax.0026s0118, Kalax.0026s0125, Kalax.0026s0128, Kalax.0026s0130, Kalax.0026s0146, Kalax.0026s0149, Kalax.0026s0150, Kalax.0026s0157, Kalax.0026s0170, Kalax.0026s0177, Kalax.0026s0185,
Kalax.0026s0189, Kalax.0026s0191, Kalax.0026s0198, Kalax.0027s0002, Kalax.0027s0016, Kalax.0027s0017, Kalax.0027s0019, Kalax.0027s0026, Kalax.0027s0028, Kalax.0027s0036, Kalax.0027s0040, Kalax.0027s0044, Kalax.0027s0049, Kalax.0027s0050, Kalax.0027s0054, Kalax.0027s0055, Kalax.0027s0087, Kalax.0027s0093, Kalax.0027s0096, Kalax.0027s0099, Kalax.0027s0100, Kalax.0027s0108, Kalax.0027s0122, Kalax.0027s0127, Kalax.0027s0129,
Kalax.0027s0134, Kalax.0027s0139, Kalax.0027s0140, Kalax.0027s0142, Kalax.0027s0143, Kalax.0027s0146, Kalax.0027s0147, Kalax.0027s0153, Kalax.0027s0154, Kalax.0027s0158, Kalax.0027s0160, Kalax.0027s0161, Kalax.0027s0166, Kalax.0028s0019, Kalax.0028s0046, Kalax.0028s0048, Kalax.0028s0049, Kalax.0028s0051, Kalax.0028s0058, Kalax.0028s0064, Kalax.0028s0084, Kalax.0028s0085, Kalax.0028s0089, Kalax.0028s0105, Kalax.0028s0109,
Kalax.0028s0121, Kalax.0028s0141, Kalax.0028s0156, Kalax.0028s0161, Kalax.0028s0162, Kalax.0028s0163, Kalax.0028s0173, Kalax.0028s0190, Kalax.0028s0197, Kalax.0028s0202, Kalax.0029s0012, Kalax.0029s0016, Kalax.0029s0032, Kalax.0029s0035, Kalax.0029s0042, Kalax.0029s0045, Kalax.0029s0049, Kalax.0029s0054, Kalax.0029s0059, Kalax.0029s0060, Kalax.0029s0067, Kalax.0029s0070, Kalax.0029s0071, Kalax.0029s0073, Kalax.0029s0075,
Kalax.0029s0076, Kalax.0029s0084, Kalax.0029s0089, Kalax.0029s0090, Kalax.0029s0095, Kalax.0029s0096, Kalax.0029s0114, Kalax.0029s0119, Kalax.0029s0130, Kalax.0029s0138, Kalax.0029s0149, Kalax.0029s0157, Kalax.0029s0164, Kalax.0029s0168, Kalax.0030s0010, Kalax.0030s0011, Kalax.0030s0014, Kalax.0030s0018, Kalax.0030s0019, Kalax.0030s0038, Kalax.0030s0045, Kalax.0030s0059, Kalax.0030s0063, Kalax.0030s0068, Kalax.0030s0069,
Kalax.0030s0070, Kalax.0030s0072, Kalax.0030s0079, Kalax.0030s0089, Kalax.0030s0096, Kalax.0030s0099, Kalax.0030s0100, Kalax.0030s0102, Kalax.0030s0104, Kalax.0030s0105, Kalax.0030s0106, Kalax.0030s0121, Kalax.0030s0126, Kalax.0030s0130, Kalax.0030s0132, Kalax.0030s0133, Kalax.0030s0135, Kalax.0030s0145, Kalax.0030s0146, Kalax.0030s0147, Kalax.0030s0148, Kalax.0030s0149, Kalax.0031s0004, Kalax.0031s0009, Kalax.0031s0010,
Kalax.0031s0017, Kalax.0031s0018, Kalax.0031s0020, Kalax.0031s0022, Kalax.0031s0032, Kalax.0031s0045, Kalax.0031s0047, Kalax.0031s0062, Kalax.0031s0063, Kalax.0031s0071, Kalax.0031s0074, Kalax.0031s0079, Kalax.0031s0089, Kalax.0031s0090, Kalax.0031s0096, Kalax.0031s0105, Kalax.0031s0117, Kalax.0031s0121, Kalax.0031s0125, Kalax.0031s0126, Kalax.0031s0127, Kalax.0031s0135, Kalax.0031s0149, Kalax.0032s0023, Kalax.0032s0025,
Kalax.0032s0033, Kalax.0032s0041, Kalax.0032s0048, Kalax.0032s0059, Kalax.0032s0062, Kalax.0032s0067, Kalax.0032s0071, Kalax.0032s0074, Kalax.0032s0075, Kalax.0032s0076, Kalax.0032s0080, Kalax.0032s0089, Kalax.0032s0094, Kalax.0032s0095, Kalax.0032s0098, Kalax.0032s0108, Kalax.0032s0110, Kalax.0032s0116, Kalax.0032s0130, Kalax.0032s0141, Kalax.0032s0143, Kalax.0032s0155, Kalax.0032s0160, Kalax.0033s0013, Kalax.0033s0025,
Kalax.0033s0036, Kalax.0033s0039, Kalax.0033s0055, Kalax.0033s0056, Kalax.0033s0058, Kalax.0033s0059, Kalax.0033s0075, Kalax.0033s0076, Kalax.0033s0077, Kalax.0033s0078, Kalax.0033s0079, Kalax.0033s0090, Kalax.0033s0093, Kalax.0033s0097, Kalax.0033s0115, Kalax.0033s0123, Kalax.0033s0128, Kalax.0033s0135, Kalax.0033s0139, Kalax.0033s0151, Kalax.0033s0154, Kalax.0034s0001, Kalax.0034s0005, Kalax.0034s0011, Kalax.0034s0012,
Kalax.0034s0018, Kalax.0034s0021, Kalax.0034s0022, Kalax.0034s0030, Kalax.0034s0032, Kalax.0034s0046, Kalax.0034s0058, Kalax.0034s0060, Kalax.0034s0063, Kalax.0034s0065, Kalax.0034s0066, Kalax.0034s0069, Kalax.0034s0071, Kalax.0034s0076, Kalax.0034s0089, Kalax.0034s0093, Kalax.0034s0098, Kalax.0034s0099, Kalax.0034s0110, Kalax.0034s0114, Kalax.0034s0123, Kalax.0034s0124, Kalax.0034s0125, Kalax.0034s0128, Kalax.0034s0136,
Kalax.0034s0142, Kalax.0034s0144, Kalax.0034s0150, Kalax.0034s0152, Kalax.0034s0154, Kalax.0034s0157, Kalax.0034s0158, Kalax.0034s0160, Kalax.0034s0174, Kalax.0034s0182, Kalax.0034s0187, Kalax.0034s0192, Kalax.0034s0193, Kalax.0034s0194, Kalax.0035s0033, Kalax.0035s0036, Kalax.0035s0041, Kalax.0035s0042, Kalax.0035s0043, Kalax.0035s0058, Kalax.0035s0066, Kalax.0035s0070, Kalax.0035s0071, Kalax.0035s0079, Kalax.0035s0083,
Kalax.0035s0091, Kalax.0035s0111, Kalax.0035s0114, Kalax.0035s0118, Kalax.0035s0125, Kalax.0035s0128, Kalax.0035s0137, Kalax.0036s0005, Kalax.0036s0006, Kalax.0036s0017, Kalax.0036s0026, Kalax.0036s0031, Kalax.0036s0032, Kalax.0036s0046, Kalax.0036s0047, Kalax.0036s0055, Kalax.0036s0062, Kalax.0036s0067, Kalax.0036s0071, Kalax.0036s0084, Kalax.0036s0086, Kalax.0036s0096, Kalax.0036s0103, Kalax.0036s0113, Kalax.0036s0114,
Kalax.0036s0115, Kalax.0036s0116, Kalax.0036s0122, Kalax.0036s0136, Kalax.0036s0140, Kalax.0036s0141, Kalax.0036s0163, Kalax.0037s0011, Kalax.0037s0016, Kalax.0037s0022, Kalax.0037s0043, Kalax.0037s0056, Kalax.0037s0060, Kalax.0037s0069, Kalax.0037s0074, Kalax.0037s0079, Kalax.0037s0095, Kalax.0037s0099, Kalax.0037s0102, Kalax.0037s0107, Kalax.0037s0122, Kalax.0037s0128, Kalax.0037s0143, Kalax.0037s0146, Kalax.0037s0148,
Kalax.0038s0008, Kalax.0038s0015, Kalax.0038s0016, Kalax.0038s0020, Kalax.0038s0037, Kalax.0038s0038, Kalax.0038s0041, Kalax.0038s0042, Kalax.0038s0049, Kalax.0038s0079, Kalax.0038s0086, Kalax.0038s0089, Kalax.0038s0098, Kalax.0038s0099, Kalax.0038s0100, Kalax.0038s0103, Kalax.0038s0104, Kalax.0038s0115, Kalax.0038s0120, Kalax.0038s0128, Kalax.0038s0130, Kalax.0038s0138, Kalax.0038s0140, Kalax.0038s0158, Kalax.0038s0172,
Kalax.0038s0183, Kalax.0039s0009, Kalax.0039s0027, Kalax.0039s0031, Kalax.0039s0040, Kalax.0039s0041, Kalax.0039s0047, Kalax.0039s0049, Kalax.0039s0051, Kalax.0039s0072, Kalax.0039s0077, Kalax.0039s0078, Kalax.0039s0095, Kalax.0039s0098, Kalax.0039s0102, Kalax.0039s0104, Kalax.0039s0106, Kalax.0039s0107, Kalax.0039s0111, Kalax.0039s0121, Kalax.0039s0130, Kalax.0039s0131, Kalax.0039s0135, Kalax.0039s0143, Kalax.0039s0159,
Kalax.0039s0165, Kalax.0039s0168, Kalax.0039s0180, Kalax.0039s0185, Kalax.0040s0002, Kalax.0040s0003, Kalax.0040s0054, Kalax.0040s0065, Kalax.0040s0077, Kalax.0040s0078, Kalax.0040s0080, Kalax.0040s0088, Kalax.0040s0092, Kalax.0040s0097, Kalax.0040s0099, Kalax.0040s0111, Kalax.0040s0114, Kalax.0040s0121, Kalax.0040s0124, Kalax.0041s0007, Kalax.0041s0019, Kalax.0041s0020, Kalax.0041s0028, Kalax.0041s0039, Kalax.0041s0040,
Kalax.0041s0045, Kalax.0041s0054, Kalax.0041s0056, Kalax.0041s0057, Kalax.0041s0088, Kalax.0041s0096, Kalax.0041s0102, Kalax.0041s0103, Kalax.0041s0107, Kalax.0041s0127, Kalax.0041s0132, Kalax.0041s0138, Kalax.0041s0139, Kalax.0041s0142, Kalax.0042s0007, Kalax.0042s0011, Kalax.0042s0050, Kalax.0042s0054, Kalax.0042s0057, Kalax.0042s0060, Kalax.0042s0077, Kalax.0042s0084, Kalax.0042s0086, Kalax.0042s0097, Kalax.0042s0106,
Kalax.0042s0107, Kalax.0042s0110, Kalax.0042s0111, Kalax.0042s0113, Kalax.0042s0114, Kalax.0042s0120, Kalax.0042s0122, Kalax.0042s0138, Kalax.0042s0147, Kalax.0042s0156, Kalax.0042s0162, Kalax.0043s0002, Kalax.0043s0003, Kalax.0043s0005, Kalax.0043s0010, Kalax.0043s0012, Kalax.0043s0020, Kalax.0043s0024, Kalax.0043s0047, Kalax.0043s0049, Kalax.0043s0051, Kalax.0043s0055, Kalax.0043s0068, Kalax.0043s0080, Kalax.0043s0081,
Kalax.0043s0087, Kalax.0043s0109, Kalax.0043s0135, Kalax.0044s0023, Kalax.0044s0036, Kalax.0044s0040, Kalax.0044s0041, Kalax.0044s0055, Kalax.0044s0057, Kalax.0044s0070, Kalax.0044s0082, Kalax.0044s0084, Kalax.0044s0098, Kalax.0044s0101, Kalax.0044s0111, Kalax.0044s0116, Kalax.0044s0128, Kalax.0044s0135, Kalax.0044s0151, Kalax.0045s0006, Kalax.0045s0012, Kalax.0045s0015, Kalax.0045s0019, Kalax.0045s0023, Kalax.0045s0025,
Kalax.0045s0028, Kalax.0045s0039, Kalax.0045s0041, Kalax.0045s0048, Kalax.0045s0049, Kalax.0045s0054, Kalax.0045s0055, Kalax.0045s0063, Kalax.0045s0069, Kalax.0045s0072, Kalax.0045s0092, Kalax.0045s0101, Kalax.0045s0107, Kalax.0045s0110, Kalax.0045s0117, Kalax.0045s0131, Kalax.0045s0148, Kalax.0045s0151, Kalax.0046s0010, Kalax.0046s0017, Kalax.0046s0023, Kalax.0046s0024, Kalax.0046s0027, Kalax.0046s0037, Kalax.0046s0038,
Kalax.0046s0039, Kalax.0046s0089, Kalax.0046s0102, Kalax.0046s0106, Kalax.0047s0001, Kalax.0047s0036, Kalax.0047s0045, Kalax.0047s0053, Kalax.0047s0054, Kalax.0047s0056, Kalax.0047s0066, Kalax.0047s0069, Kalax.0047s0074, Kalax.0047s0085, Kalax.0047s0092, Kalax.0047s0095, Kalax.0047s0097, Kalax.0047s0101, Kalax.0047s0104, Kalax.0047s0110, Kalax.0047s0116, Kalax.0048s0019, Kalax.0048s0024, Kalax.0048s0031, Kalax.0048s0035,
Kalax.0048s0044, Kalax.0048s0069, Kalax.0048s0071, Kalax.0048s0083, Kalax.0048s0084, Kalax.0048s0091, Kalax.0048s0096, Kalax.0048s0104, Kalax.0048s0127, Kalax.0049s0014, Kalax.0049s0026, Kalax.0049s0029, Kalax.0049s0031, Kalax.0049s0060, Kalax.0049s0081, Kalax.0049s0082, Kalax.0049s0085, Kalax.0049s0086, Kalax.0049s0088, Kalax.0049s0089, Kalax.0049s0095, Kalax.0049s0097, Kalax.0049s0101, Kalax.0049s0105, Kalax.0049s0116,
Kalax.0049s0128, Kalax.0049s0136, Kalax.0049s0138, Kalax.0049s0139, Kalax.0049s0140, Kalax.0049s0141, Kalax.0049s0146, Kalax.0049s0150, Kalax.0049s0151, Kalax.0050s0027, Kalax.0050s0033, Kalax.0050s0039, Kalax.0050s0046, Kalax.0050s0066, Kalax.0050s0068, Kalax.0050s0072, Kalax.0050s0083, Kalax.0050s0087, Kalax.0050s0099, Kalax.0050s0101, Kalax.0050s0103, Kalax.0050s0106, Kalax.0050s0111, Kalax.0050s0116, Kalax.0051s0010,
Kalax.0051s0011, Kalax.0051s0017, Kalax.0051s0022, Kalax.0051s0032, Kalax.0051s0046, Kalax.0051s0047, Kalax.0051s0061, Kalax.0051s0065, Kalax.0051s0075, Kalax.0051s0076, Kalax.0051s0081, Kalax.0051s0089, Kalax.0051s0090, Kalax.0051s0093, Kalax.0051s0100, Kalax.0051s0106, Kalax.0051s0112, Kalax.0051s0118, Kalax.0052s0001, Kalax.0052s0009, Kalax.0052s0015, Kalax.0052s0017, Kalax.0052s0019, Kalax.0052s0022, Kalax.0052s0023,
Kalax.0052s0026, Kalax.0052s0027, Kalax.0052s0028, Kalax.0052s0034, Kalax.0052s0051, Kalax.0052s0057, Kalax.0052s0058, Kalax.0052s0061, Kalax.0052s0066, Kalax.0052s0068, Kalax.0052s0089, Kalax.0052s0126, Kalax.0053s0005, Kalax.0053s0008, Kalax.0053s0013, Kalax.0053s0017, Kalax.0053s0024, Kalax.0053s0030, Kalax.0053s0031, Kalax.0053s0032, Kalax.0053s0052, Kalax.0053s0068, Kalax.0053s0069, Kalax.0053s0073, Kalax.0053s0077,
Kalax.0053s0083, Kalax.0053s0085, Kalax.0053s0087, Kalax.0053s0093, Kalax.0053s0097, Kalax.0053s0100, Kalax.0053s0113, Kalax.0053s0128, Kalax.0053s0131, Kalax.0053s0133, Kalax.0053s0134, Kalax.0053s0144, Kalax.0053s0148, Kalax.0054s0002, Kalax.0054s0009, Kalax.0054s0019, Kalax.0054s0020, Kalax.0054s0030, Kalax.0054s0035, Kalax.0054s0045, Kalax.0054s0046, Kalax.0054s0054, Kalax.0054s0073, Kalax.0054s0076, Kalax.0054s0077,
Kalax.0054s0100, Kalax.0054s0120, Kalax.0054s0122, Kalax.0055s0018, Kalax.0055s0019, Kalax.0055s0021, Kalax.0055s0022, Kalax.0055s0034, Kalax.0055s0037, Kalax.0055s0052, Kalax.0055s0053, Kalax.0055s0055, Kalax.0055s0058, Kalax.0055s0064, Kalax.0055s0073, Kalax.0055s0074, Kalax.0055s0090, Kalax.0055s0131, Kalax.0055s0140, Kalax.0055s0143, Kalax.0055s0145, Kalax.0056s0003, Kalax.0056s0012, Kalax.0056s0013, Kalax.0056s0024,
Kalax.0056s0025, Kalax.0056s0029, Kalax.0056s0039, Kalax.0056s0044, Kalax.0056s0048, Kalax.0056s0056, Kalax.0056s0059, Kalax.0056s0068, Kalax.0056s0069, Kalax.0056s0071, Kalax.0056s0072, Kalax.0056s0080, Kalax.0056s0081, Kalax.0056s0083, Kalax.0056s0084, Kalax.0056s0102, Kalax.0056s0105, Kalax.0056s0109, Kalax.0056s0114, Kalax.0056s0126, Kalax.0056s0134, Kalax.0056s0135, Kalax.0056s0138, Kalax.0057s0008, Kalax.0057s0017,
Kalax.0057s0024, Kalax.0057s0026, Kalax.0057s0031, Kalax.0057s0032, Kalax.0057s0036, Kalax.0057s0037, Kalax.0057s0040, Kalax.0057s0044, Kalax.0057s0045, Kalax.0057s0047, Kalax.0057s0051, Kalax.0057s0052, Kalax.0057s0067, Kalax.0057s0068, Kalax.0057s0073, Kalax.0057s0080, Kalax.0057s0087, Kalax.0057s0104, Kalax.0057s0107, Kalax.0057s0124, Kalax.0057s0130, Kalax.0057s0138, Kalax.0057s0157, Kalax.0058s0004, Kalax.0058s0012,
Kalax.0058s0029, Kalax.0058s0031, Kalax.0058s0034, Kalax.0058s0047, Kalax.0058s0066, Kalax.0058s0075, Kalax.0058s0076, Kalax.0058s0081, Kalax.0058s0092, Kalax.0058s0093, Kalax.0058s0106, Kalax.0058s0112, Kalax.0059s0001, Kalax.0059s0033, Kalax.0059s0035, Kalax.0059s0036, Kalax.0059s0056, Kalax.0059s0057, Kalax.0059s0060, Kalax.0059s0061, Kalax.0059s0069, Kalax.0059s0073, Kalax.0059s0083, Kalax.0060s0001, Kalax.0060s0002,
Kalax.0060s0011, Kalax.0060s0022, Kalax.0060s0025, Kalax.0060s0033, Kalax.0060s0037, Kalax.0060s0051, Kalax.0060s0055, Kalax.0060s0057, Kalax.0060s0060, Kalax.0060s0066, Kalax.0060s0073, Kalax.0060s0109, Kalax.0060s0116, Kalax.0060s0131, Kalax.0060s0137, Kalax.0060s0146, Kalax.0060s0147, Kalax.0061s0005, Kalax.0061s0006, Kalax.0061s0011, Kalax.0061s0019, Kalax.0061s0022, Kalax.0061s0041, Kalax.0061s0047, Kalax.0061s0048,
Kalax.0061s0054, Kalax.0061s0056, Kalax.0061s0059, Kalax.0061s0067, Kalax.0061s0071, Kalax.0061s0074, Kalax.0061s0081, Kalax.0061s0084, Kalax.0061s0095, Kalax.0061s0096, Kalax.0061s0101, Kalax.0061s0102, Kalax.0061s0124, Kalax.0061s0128, Kalax.0061s0129, Kalax.0061s0139, Kalax.0061s0140, Kalax.0061s0148, Kalax.0061s0151, Kalax.0061s0153, Kalax.0061s0160, Kalax.0062s0025, Kalax.0062s0039, Kalax.0062s0045, Kalax.0062s0056,
Kalax.0062s0074, Kalax.0062s0075, Kalax.0062s0083, Kalax.0062s0098, Kalax.0062s0103, Kalax.0063s0001, Kalax.0063s0009, Kalax.0063s0019, Kalax.0063s0024, Kalax.0063s0036, Kalax.0063s0041, Kalax.0063s0050, Kalax.0063s0052, Kalax.0063s0071, Kalax.0063s0073, Kalax.0063s0077, Kalax.0063s0081, Kalax.0063s0091, Kalax.0063s0124, Kalax.0063s0125, Kalax.0063s0130, Kalax.0063s0139, Kalax.0063s0140, Kalax.0063s0141, Kalax.0063s0144,
Kalax.0064s0002, Kalax.0064s0003, Kalax.0064s0019, Kalax.0064s0031, Kalax.0064s0045, Kalax.0064s0052, Kalax.0064s0054, Kalax.0064s0057, Kalax.0064s0063, Kalax.0064s0071, Kalax.0064s0082, Kalax.0064s0087, Kalax.0064s0088, Kalax.0064s0099, Kalax.0064s0107, Kalax.0065s0002, Kalax.0065s0016, Kalax.0065s0022, Kalax.0065s0028, Kalax.0065s0029, Kalax.0065s0037, Kalax.0065s0039, Kalax.0065s0041, Kalax.0065s0048, Kalax.0065s0050,
Kalax.0065s0053, Kalax.0065s0056, Kalax.0065s0059, Kalax.0065s0062, Kalax.0065s0066, Kalax.0065s0069, Kalax.0065s0087, Kalax.0065s0107, Kalax.0065s0112, Kalax.0065s0116, Kalax.0066s0006, Kalax.0066s0007, Kalax.0066s0015, Kalax.0066s0018, Kalax.0066s0022, Kalax.0066s0034, Kalax.0066s0068, Kalax.0066s0072, Kalax.0066s0082, Kalax.0066s0083, Kalax.0066s0084, Kalax.0066s0088, Kalax.0066s0089, Kalax.0066s0094, Kalax.0067s0011,
Kalax.0067s0032, Kalax.0067s0035, Kalax.0067s0038, Kalax.0067s0043, Kalax.0067s0044, Kalax.0067s0052, Kalax.0067s0062, Kalax.0067s0064, Kalax.0067s0068, Kalax.0067s0073, Kalax.0067s0085, Kalax.0067s0093, Kalax.0067s0102, Kalax.0067s0105, Kalax.0067s0107, Kalax.0067s0109, Kalax.0067s0112, Kalax.0067s0115, Kalax.0068s0013, Kalax.0068s0026, Kalax.0068s0044, Kalax.0068s0048, Kalax.0068s0049, Kalax.0068s0050, Kalax.0068s0053,
Kalax.0068s0055, Kalax.0068s0071, Kalax.0068s0081, Kalax.0068s0086, Kalax.0068s0090, Kalax.0068s0096, Kalax.0069s0020, Kalax.0069s0025, Kalax.0069s0029, Kalax.0069s0050, Kalax.0069s0058, Kalax.0069s0069, Kalax.0069s0083, Kalax.0069s0087, Kalax.0069s0097, Kalax.0070s0007, Kalax.0070s0012, Kalax.0070s0014, Kalax.0070s0015, Kalax.0070s0022, Kalax.0070s0031, Kalax.0070s0032, Kalax.0070s0035, Kalax.0070s0047, Kalax.0070s0051,
Kalax.0070s0055, Kalax.0070s0060, Kalax.0070s0070, Kalax.0070s0074, Kalax.0070s0078, Kalax.0071s0017, Kalax.0071s0019, Kalax.0071s0042, Kalax.0071s0051, Kalax.0071s0059, Kalax.0071s0061, Kalax.0071s0070, Kalax.0071s0077, Kalax.0071s0078, Kalax.0071s0079, Kalax.0072s0002, Kalax.0072s0008, Kalax.0072s0014, Kalax.0072s0052, Kalax.0072s0070, Kalax.0072s0071, Kalax.0072s0078, Kalax.0072s0083, Kalax.0072s0087, Kalax.0072s0092

Regulon: Kalax.0216s0008 targets
